Organism: Polaribacter gangjinensis. Proteins placed by automatic annotation (unreviewed entries).

Sub-pathway: formate from pyruvate
Step 1 of 1: formate C-acetyltransferase (EC 2.3.1.54). Genes: BTO13_08515 (A0A2S7WCC1)
  formate + acetyl-CoA = pyruvate + CoA [RHEA:11844]

Pathway: pyruvate fermentation (fermentation) in Polaribacter gangjinensis.
